# Chloroalkane and chloroalkene degradation - Planktothrix rubescens
KEGG pathway prun00625
Organism: Planktothrix rubescens (Prokaryotes > Bacteria > Cyanobacteriota > Planktothrix)
The steps and any description are KEGG's general ones. This genome's genes are matched to them by orthology.
Class: Metabolism > Xenobiotics biodegradation and metabolism

Reactions:
- Chloroacetaldehyde => Chloroacetic acid. Chloroacetaldehyde + NAD+ + H2O <=> Chloroacetic acid + NADH + H+ (R05286, EC 1.2.1.3). Catalysed by aldehyde dehydrogenase (NAD+): ywdH (PCC7821_00215).
- Chloroacetic acid => Glycolate. Chloroacetic acid + H2O <=> Glycolate + Hydrochloric acid (R05287, EC 3.8.1.2). Catalysed by 2-haloacid dehalogenase: PCC7821_04280.
- trans-3-Chloro-2-propene-1-ol => trans-3-Chloroallyl aldehyde. trans-3-Chloro-2-propene-1-ol + NAD+ <=> trans-3-Chloroallyl aldehyde + NADH + H+ (R05233, EC 1.1.1.1). Catalysed by S-(hydroxymethyl)glutathione dehydrogenase / alcohol dehydrogenase: adhI (PCC7821_03601); acetaldehyde dehydrogenase / alcohol dehydrogenase: adhE (PCC7821_03277).
- trans-3-Chloroallyl aldehyde => trans-3-Chloroacrylic acid. trans-3-Chloroallyl aldehyde + H2O <=> trans-3-Chloroacrylic acid + 2 H+ (R05237, EC 1.2.1.3). Catalysed by aldehyde dehydrogenase (NAD+): ywdH.
- cis-3-Chloro-2-propene-1-ol => cis-3-Chloroallyl aldehyde. cis-3-Chloro-2-propene-1-ol + NAD+ <=> cis-3-Chloroallyl aldehyde + NADH + H+ (R05234, EC 1.1.1.1). Catalysed by S-(hydroxymethyl)glutathione dehydrogenase / alcohol dehydrogenase: adhI; acetaldehyde dehydrogenase / alcohol dehydrogenase: adhE.
- cis-3-Chloroallyl aldehyde => cis-3-Chloroacrylic acid. cis-3-Chloroallyl aldehyde + H2O <=> cis-3-Chloroacrylic acid + 2 H+ (R05238, EC 1.2.1.3). Catalysed by aldehyde dehydrogenase (NAD+): ywdH.
